Lysine biosynthesis in Candidate division WOR-3 bacterium

Genome GCA_020341755.1 (Other_Bacteria); 6 of 12 orthologous groups present.

- MetL1, Aspartate kinase (COG0527; EC 2.7.2.4): JSW02_02600 (UCC12443.1, 403 aa), JSW02_06570 (UCC11024.1, 155 aa)
- Asd, Aspartate-semialdehyde dehydrogenase (COG0136; EC 1.2.1.11): JSW02_08265 (UCC11335.1, 330 aa)
- DapA, 4-hydroxy-tetrahydrodipicolinate synthase (COG0329; EC 4.3.3.7): JSW02_01795 (UCC12295.1, 292 aa)
- DapB, 4-hydroxy-tetrahydrodipicolinate reductase (COG0289; EC 1.17.1.8): JSW02_01790 (UCC12294.1, 61 aa)
- DapF, Diaminopimelate epimerase (COG0253; EC 5.1.1.7): JSW02_01685 (UCC12273.1, 267 aa)
- Saccharopine reductase, EC 1.5.1.10 (COG1748): JSW02_01350 (UCC12210.1, 409 aa), JSW02_04885 (UCC12862.1, 229 aa), JSW02_07225 (UCC11144.1, 369 aa)
Not found in this genome: DapD (COG2171), AbgB (COG1473), LysA (COG0019), ARO8 (COG1167), LysX (COG0189), Lys2b (COG3320)
